# Vesicle trafficking > post-Golgi trafficking > vesicle tethering > RAB-GTPase membrane association > RAB-GTPase geranylgeranyltransferase (RGT) complex > accessory subunit

Organism: Zostera marina
Source: MapMan bin assignment (PLAZA 5.0)

Genes assigned to this bin (1):
- Zosma01g35000

Identifier: 22.3.4.4.1.3
Parent bin: Vesicle trafficking > post-Golgi trafficking > vesicle tethering > RAB-GTPase membrane association > RAB-GTPase geranylgeranyltransferase (RGT) complex
